MapMan bin: Redox homeostasis > ascorbate-based redox regulation > ascorbate metabolism > L-galactose biosynthesis pathway > GDP-D-mannose pyrophosphorylase (VTC1)
Species: Aegilops tauschii
Database: MapMan bin assignment (PLAZA 5.0)
Identifier: 10.5.6.1.3
Parent bin: Redox homeostasis > ascorbate-based redox regulation > ascorbate metabolism > L-galactose biosynthesis pathway

Genes assigned to this bin (1):
- AET3Gv20816800
